Reactions with no subsystem in unclassified Prevotella (metagenomic species pangenome msp_1014) (part 1 of 3)
Subsystem of Gut microbiome atlas model msp_1014, a genome-scale metabolic model of unclassified Prevotella (metagenomic species pangenome msp_1014). It holds 411 reactions.

- NADH + H+ + CoA-disulfide => NAD + 2 CoA in the cytosol. CoA:NAD+ oxidoreductase (EC 1.8.1.14), no gene assigned.
- Phosphate + PPi => H2O + Triphosphate in the cytosol. Triphosphate phosphohydrolase (EC 3.6.1.25, 3.6.1.1), no gene assigned.
- ADP + H+ + Triphosphate => ATP + PPi in the cytosol. ATP:polyphosphate phosphotransferase (EC 2.7.4.1), no gene assigned.
- AMP + H+ + Triphosphate <=> ADP + PPi in the cytosol. adenylate kinase (Inorganic triphosphate) (EC 2.7.4.3), no gene assigned.
- H2O + Adenosine 3-5-bisphosphate => Phosphate + AMP + H+ in the cytosol. Adenosine 3',5'-bisphosphate 3'(2')-phosphohydrolase (EC 3.1.3.7), no gene assigned.
- ATP + D-Fructose => ADP + D-fructose-6-phosphate in the cytosol. ATP:D-fructose 6-phosphotransferase (EC 2.7.1.1, 2.7.1.4), no gene assigned.
- PPi + D-fructose-6-phosphate => Phosphate + H+ + D-fructose-1,6-bisphosphate in the cytosol. Pyrophosphate:D-fructose-6-phosphate 1-phosphotransferase (EC 2.7.1.90), no gene assigned.
- CTP + D-fructose-6-phosphate => CDP + D-fructose-1,6-bisphosphate in the cytosol. CTP:D-fructose-6-phosphate 1-phosphotransferase (EC 2.7.1.11), no gene assigned.
- Phosphoenolpyruvate + CDP => Pyruvate + CTP in the cytosol. CTP:pyruvate O2-phosphotransferase (EC 2.7.1.40), no gene assigned.
- H2O + Cystathionine <=> NH3 + Pyruvate + Homocysteine in the cytosol. Cystathionine L-homocysteine-lyase (deaminating) (EC 4.4.1.8), no gene assigned.
- TPP + ALCTT <=> Pyruvate + 2-Hydroxyethyl-ThPP in the cytosol. 2-Acetolactate pyruvate-lyase (carboxylating) (EC 2.2.1.6), no gene assigned.
- CoA + Pyruvate + Oxidizedferredoxin => CO2 + Acetyl-CoA + H+ + Reducedferredoxin in the cytosol. rxn05938 (EC 1.2.7.1), no gene assigned.
- Acetyl-CoA + Carboxybiotin-carboxyl-carrier protein => Malonyl-CoA + Holo-[carboxylase] in the cytosol. Acetyl-CoA:carbon-dioxide ligase (ADP-forming) (EC 6.4.1.2), no gene assigned.
- 54.613 H2O + 59.98 ATP + 0.001787 NAD + 4.5e-05 NADH + 0.000335 NADPH + 0.000112 NADP + 0.000168 CoA + 0.01128 NH3 + 0.000223 FAD + 0.000223 Pyridoxal phosphate + 0.000223 S-Adenosyl-L-methionine + 0.000279 Acetyl-CoA + 0.2557 L-Glutamate + 0.000223 Heme + 0.003008 Mn2+ + 0.5953 Glycine + 0.003008 Zn2+ + 0.4991 L-Alanine + 0.2091 GTP + 0.3334 L-Lysine + 0.2342 L-Aspartate + 0.000223 GSH + 0.00376 Sulfate + 0.2874 L-Arginine + 0.1298 CTP + 0.2557 L-Glutamine + 0.2097 L-Serine + 0.000223 TPP + 0.003008 Cu2+ + 0.1493 L-Methionine + 0.1401 UTP + 0.004512 Ca2+ + 0.05523 L-Tryptophan + 0.18 L-Phenylalanine + 0.134 L-Tyrosine + 3.1e-05 Malonyl-CoA + 9.8e-05 Succinyl-CoA + 0.08899 L-Cysteine + 0.000223 Tetrahydrofolate + 0.004512 Cl- + 0.4378 L-Leucine + 0.02481 dATP + 0.03327 Putrescine + 0.0921 L-Histidine + 0.000223 5-10-Methylenetetrahydrofolate + 0.2148 L-Proline + 0.2342 L-Asparagine + 0.003008 Co2+ + 0.4119 L-Valine + 0.2465 L-Threonine + 0.000223 10-Formyltetrahydrofolate + 0.000223 Chorismate + 0.000223 Riboflavin + 0.02561 dGTP + 0.007519 Mg + 0.006744 Spermidine + 0.2823 L-Isoleucine + 0.000223 5-Methyltetrahydrofolate + 0.02561 dCTP + 0.02481 TTP + 0.000223 Siroheme + 5.5e-05 Bactoprenyl diphosphate + 0.006767 Fe2+ + 0.006767 fe3 + 0.001345 two linked disacharide tripeptide murein units (uncrosslinked, middle of chain) + 0.000605 two disacharide linked murein units, tripeptide crosslinked tetrapeptide (A2pm->D-ala) (middle of chain) + 0.005381 two linked disacharide tetrapeptide murein units (uncrosslinked, middle of chain) + 0.005448 two disacharide linked murein units, tetrapeptide corsslinked tetrapeptide (A2pm->D-ala) (middle of chain) + 0.000673 three disacharide linked murein units (tetrapeptide crosslinked tetrapeptide (A2pm->D-ala) & tetrapeptide corsslinked tetrapeptide (A2pm->D-ala)) (middle of chain) => 59.81 ADP + 58.8062 Phosphate + 0.7498 PPi + 59.81 H+ + Biomass in the cytosol. Biomass_Bacteria, no gene assigned.
- ATP + H2CO3 + Holo-[carboxylase] <=> ADP + Phosphate + H+ + Carboxybiotin-carboxyl-carrier protein in the cytosol. biotin-carboxyl-carrier-protein:carbon-dioxide ligase (ADP-forming) (EC 6.3.4.14), no gene assigned.
- Acetyl-CoA + Heparan sulfate alpha-D-glucosaminide <=> CoA + Heparan sulfate N-acetyl-alpha-D-glucosaminide in the cytosol. Acetyl-CoA:heparan-alpha-D-glucosaminide N-acetyltransferase (EC 2.3.1.78), no gene assigned.
- Acetyl-CoA + Spermidine => CoA + H+ + N8-Acetylspermidine in the cytosol. Spermidine acetyltransferase (N8) (EC 2.3.1.57), no gene assigned.
- 2 Acetyl-CoA + Spermine => 2 CoA + 2 H+ + N1,N12-Diacetylspermine in the cytosol. Spermidine acetyltransferase (spermine) (EC 2.3.1.57), no gene assigned.
- Acetyl-CoA + Phosphinothricin <=> CoA + N-Acetylphinothricin in the cytosol. acetyl-CoA:phosphinothricin N-acetyltransferase (EC 2.3.1.183), no gene assigned.
- 2 L-Glutamate + Oxidizedferredoxin <=> 2-Oxoglutarate + L-Glutamine + 2 H+ + Reducedferredoxin in the cytosol. L-Glutamate:ferredoxin oxidoreductase (transaminating) (EC 1.4.7.1), no gene assigned.
- 2-Oxoglutarate + 4-Hydroxy-L-glutamate <=> L-Glutamate + 4-Hydroxy-2-oxoglutarate in the cytosol. 4-Hydroxy-L-glutamate:2-oxoglutarate aminotransferase (EC 2.6.1.23, 2.6.1.1), no gene assigned.
- ATP + L-Glutamate + 10-Formyltetrahydrofolate => ADP + Phosphate + H+ + 10-Formyl-THF-L-glutamate in the cytosol. 10-Formyltetrahydrofolate:L-glutamate ligase (ADP-forming) (EC 6.3.2.12, 6.3.2.17), no gene assigned.
- ATP + L-Glutamate + 10-Formyl-THF-L-glutamate => ADP + Phosphate + H+ + 10-Formyl-THF-polyglutamate in the cytosol. 10-Formyltetrahydrofolyl L-glutamate:L-glutamate gamma-ligase (EC 6.3.2.17), no gene assigned.
- CO2 + H+ + Succinyl-CoA + Reducedferredoxin <=> CoA + 2-Oxoglutarate + Oxidizedferredoxin in the cytosol. 2-oxoglutarate synthase (rev) (EC 1.2.7.3), no gene assigned.
- NADH + 2-Oxoglutarate + H+ => NAD + 2-Hydroxyglutarate in the cytosol. rxn11732 (EC 1.1.1.95), no gene assigned.
- 2 Oxidizedferredoxin + H2 => 2 H+ + 2 Reducedferredoxin in the cytosol. Reduced ferredoxin:H+ oxidoreductase (EC 1.12.7.2), no gene assigned.
- CoA + 2-Oxobutyrate + Oxidizedferredoxin <=> CO2 + H+ + Propionyl-CoA + Reducedferredoxin in the cytosol. 2-oxobutanoate:ferredoxin 2-oxidoreductase (CoA-propionylating) (EC 1.2.7.1, 1.2.7.2), no gene assigned.
- CO2 + H+ + S-2-(Indol-3-yl)acetyl-CoA + Reducedferredoxin => CoA + Indolepyruvate + Oxidizedferredoxin in the cytosol. 3-(indol-3-yl)pyruvate:ferredoxin oxidoreductase (EC 1.2.7.8), no gene assigned.
- CoA + Pyruvate + FMN + H+ => CO2 + Acetyl-CoA + FMNH2 in the cytosol. PDH2 (EC 1.2.7.1), no gene assigned.
- FMN + 2 H+ + 2 Cob(II)yrinate diamide <=> FMNH2 + 2 Cob(I)yrinate diamide in the cytosol. cob(II)yrinic acid-a,c-diamide:FMN oxidoreductase (EC 1.16.8.1), no gene assigned.
- 5-10-Methylenetetrahydrofolate + dUMP + FMNH2 <=> FMN + Tetrahydrofolate + dTMP in the cytosol. TMDSf (EC 2.1.1.45), no gene assigned.
- NAD + Tetrahydrofolate => NADH + 3 H+ + Folate in the cytosol. 5,6,7,8-Tetrahydrofolate:NAD+ oxidoreductase (EC 1.5.1.3), no gene assigned.
- NADP + Tetrahydrofolate => NADPH + 3 H+ + Folate in the cytosol. 5,6,7,8-Tetrahydrofolate:NADP+ oxidoreductase (EC 1.5.1.3), no gene assigned.
- Tetrahydrofolate + S-aminomethyldihydrolipoamide <=> NH3 + 5-10-Methylenetetrahydrofolate + Dihydrolipoamide in the cytosol. glycine-cleavage system (lipoamide) irreversible, mitochondrial (EC 2.1.2.10), no gene assigned.
- 5-10-Methylenetetrahydrofolate + FADH2 <=> FAD + 5-Methyltetrahydrofolate in the cytosol. 5-Methyltetrahyfrofolate:(acceptor) oxidoreductase (EC 1.5.1.20, 1.7.99.5), no gene assigned.
- NAD + Dihydrolipoamide <=> NADH + H+ + Lipoamide in the cytosol. Dihydrolipoamide:NAD+ oxidoreductase (EC 1.8.1.4), no gene assigned.
- Glycine + H+ + Lipoamide <=> CO2 + S-aminomethyldihydrolipoamide in the cytosol. glycine-cleavage complex (lipoamide), mitochondrial (EC 1.4.4.2), no gene assigned.
- Pyruvate + dCTP <=> Phosphoenolpyruvate + dCDP in the cytosol. rxn90004 (EC 2.7.1.40), no gene assigned.
- UDP + Phosphoenolpyruvate => Pyruvate + UTP in the cytosol. UTP:pyruvate O2-phosphotransferase (EC 2.7.1.40), no gene assigned.
- Pyruvate + TTP <=> Phosphoenolpyruvate + dTDP in the cytosol. rxn90005 (EC 2.7.1.40), no gene assigned.
- Phosphoenolpyruvate + IDP => Pyruvate + ITP in the cytosol. ITP:pyruvate O2-phosphotransferase (EC 2.7.1.40), no gene assigned.
- ITP + D-fructose-6-phosphate => IDP + D-fructose-1,6-bisphosphate in the cytosol. ITP:D-fructose-6-phosphate 1-phosphotransferase (EC 2.7.1.11), no gene assigned.
- AMP + ITP <=> ADP + IDP in the cytosol. adentylate kinase (ITP) (EC 2.7.4.3), no gene assigned.
- ITP + Sedoheptulose7-phosphate => IDP + Sedoheptulose 1,7-bisphosphate in the cytosol. ITP:Sedoheptulose 7-phosphate 1-phosphotransferase (EC 2.7.1.11), no gene assigned.
- UTP + D-fructose-6-phosphate => UDP + D-fructose-1,6-bisphosphate in the cytosol. UTP:D-fructose-6-phosphate 1-phosphotransferase (EC 2.7.1.11), no gene assigned.
- UTP + Sedoheptulose7-phosphate => UDP + Sedoheptulose 1,7-bisphosphate in the cytosol. UTP:Sedoheptulose 7-phosphate 1-phosphotransferase (EC 2.7.1.11), no gene assigned.
- UTP + N-Acetyl-D-glucosamine1-phosphate <=> PPi + UDP-N-acetyl-D-galactosamine in the cytosol. UDP-N-acetylglucosamine diphosphorylase (EC 2.7.7.23), no gene assigned.
- UDP-N-acetyl-D-galactosamine + D-Glucuronyl-N-acetyl-1,3-beta-D-galactosaminylproteoglycan <=> UDP + N-Acetyl-beta-D-galactosaminyl-1,4-beta-D-glucuronyl-N-acetyl-1,3- beta-D-galactosaminylproteoglycan in the cytosol. UDP-N-acetyl-D-galactosamine:D-glucuronyl-N-acetyl-1,3-beta-D- (EC 2.4.1.175), no gene assigned.
- H2O + UDP-N-acetyl-D-galactosamine => UMP + N-Acetyl-D-galactosamine 1-phosphate in the cytosol. UDP-N-acetyl-D-galactosamine pyrophosphohydrolase (periplasm) (EC 3.6.1.45), no gene assigned.
- Undecaprenylphosphate + UDP-N-acetylmuramoyl-L-alanyl-D-glutamyl-L-lysyl-D-alanyl-D-alanine <=> UMP + N-acetylmuramoyl-L-alanyl-D-glutamyl-L-lysyl-D-alanyl-D-alanine-diphosphoundecaprenol in the cytosol. UDPMurAc(oyl-L-Ala-D-gamma-Glu-L-Lys-D-Ala-D-Ala):undecaprenyl- (EC 2.7.8.13), no gene assigned.
- UDP-N-acetylglucosamine + N-acetylmuramoyl-L-alanyl-D-glutamyl-L-lysyl-D-alanyl-D-alanine-diphosphoundecaprenol <=> UDP + Undecaprenyl-diphospho-N-acetylmuramoyl-(N-acetylglucosamine)-L-alanyl-D-glutamyl-L-lysyl-D-alanyl-D-alanine in the cytosol. UDP-N-acetylglucosamine-N-acetylmuramyl-(pentapeptide)pyrophosphoryl-undecaprenol N-acetylglucosamine transferase (EC 2.4.1.227), no gene assigned.
- ATP + NH3 + Undecaprenyl-diphospho-N-acetylmuramoyl-(N-acetylglucosamine)-L-alanyl-D-glutamyl-L-lysyl-D-alanyl-D-alanine => ADP + Phosphate + H+ + Undecaprenyl-diphospho-N-acetylmuramoyl-(N-acetylglucosamine)-L-alanyl-D-glutaminyl-L-lysyl-D-alanyl-D-alanine in the cytosol. Undecaprenyl-diphospho-N-acetylmuramoyl-(N-acetylglucosamine)- (EC 6.3.1.2), no gene assigned.
- H2O + N-Acetyl-D-galactosamine 1-phosphate => Phosphate + H+ + N-Acetyl-D-chondrosamine in the cytosol. N-acetyl-D-galactosamine 1-phosphatase (periplasm) (EC 3.1.3.10), no gene assigned.
- 2-Oxobutyrate + 2-Hydroxyethyl-ThPP => TPP + 2-Aceto-2-hydroxybutanoate in the cytosol. (S)-2-Aceto-2-hydroxybutanoate pyruvate-lyase (carboxylating) (EC 2.2.1.6), no gene assigned.
- TPP + D-Xylulose5-phosphate <=> Glyceraldehyde3-phosphate + 2-(1,2-Dihydroxyethyl)-TPP in the cytosol. D-xylulose-5-phosphate:thiamin diphosphate (EC 2.2.1.1, 2.2.1.3), no gene assigned.
- TPP + Sedoheptulose7-phosphate <=> ribose-5-phosphate + 2-(1,2-Dihydroxyethyl)-TPP in the cytosol. D-Sedoheptulose-7-phosphate:thiamin diphosphate (EC 2.2.1.1), no gene assigned.
- CTP + Sedoheptulose7-phosphate => CDP + Sedoheptulose 1,7-bisphosphate in the cytosol. CTP:Sedoheptulose 7-phosphate 1-phosphotransferase (EC 2.7.1.11), no gene assigned.
- CTP + 1,2-didodecanoyl-sn-glycerol 3-phosphate <=> PPi + CDP-1,2-didodecanoylglycerol in the cytosol. CDP-diacylglycerol synthetase (n-C12:0) (EC 2.7.7.41), no gene assigned.
- Glycerol-3-phosphate + CDP-1,2-didodecanoylglycerol <=> CMP + Phosphatidylglycerophosphate didodecanoyl in the cytosol. Phosphatidylglycerol synthase (n-C12:0) (EC 2.7.8.5), no gene assigned.
- H2O + Phosphatidylglycerophosphate didodecanoyl => Phosphate + H+ + Phosphatidylglycerol didodecanoyl in the cytosol. phosphatidylglycerol phosphate phosphatase (n-C14:0) (EC 3.1.3.27), no gene assigned.
- L-Serine + CDP-1,2-didodecanoylglycerol => CMP + H+ + phosphatidylserine didodecanoyl in the cytosol. Phosphatidylserine syntase (n-C12:0) (EC 2.7.8.8), no gene assigned.
- 2 H+ + phosphatidylserine didodecanoyl <=> CO2 + phosphatidylethanolamine didodecanoyl in the cytosol. Phosphatidylserine decarboxylase (n-C12:0) (EC 4.1.1.65), no gene assigned.
- CTP + 1,2-ditetradecanoyl-sn-glycerol 3-phosphate <=> PPi + CDP-1,2-ditetradecanoylglycerol in the cytosol. CDP-diacylglycerol synthetase (n-C14:0) (EC 2.7.7.41), no gene assigned.
- Glycerol-3-phosphate + CDP-1,2-ditetradecanoylglycerol <=> CMP + Phosphatidylglycerophosphate ditetradecanoyl in the cytosol. Phosphatidylglycerol synthase (n-C14:0) (EC 2.7.8.5), no gene assigned.
- H2O + Phosphatidylglycerophosphate ditetradecanoyl => Phosphate + H+ + Phosphatidylglycerol ditetradecanoyl in the cytosol. phosphatidylglycerol phosphate phosphatase (n-C14:0) (EC 3.1.3.27), no gene assigned.
- L-Serine + CDP-1,2-ditetradecanoylglycerol => CMP + H+ + phosphatidylserine ditetradecanoyl in the cytosol. Phosphatidylserine syntase (n-C14:0) (EC 2.7.8.8), no gene assigned.
- 2 H+ + phosphatidylserine ditetradecanoyl <=> CO2 + phosphatidylethanolamine ditetradecanoyl in the cytosol. Phosphatidylserine decarboxylase (n-C14:0) (EC 4.1.1.65), no gene assigned.
- CTP + 1,2-ditetradec-7-enoyl-sn-glycerol 3-phosphate <=> PPi + CDP-1,2-ditetradec-7-enoylglycerol in the cytosol. CDP-diacylglycerol synthetase (n-C14:1) (EC 2.7.7.41), no gene assigned.
- Glycerol-3-phosphate + CDP-1,2-ditetradec-7-enoylglycerol <=> CMP + Phosphatidylglycerophosphate ditetradec-7-enoyl in the cytosol. Phosphatidylglycerol synthase (n-C14:1) (EC 2.7.8.5), no gene assigned.
- H2O + Phosphatidylglycerophosphate ditetradec-7-enoyl => Phosphate + H+ + Phosphatidylglycerol ditetradec-7-enoyl in the cytosol. phosphatidylglycerol phosphate phosphatase (n-C14:1) (EC 3.1.3.27), no gene assigned.
- L-Serine + CDP-1,2-ditetradec-7-enoylglycerol => CMP + H+ + phosphatidylserine ditetradec-7-enoyl in the cytosol. Phosphatidylserine syntase (n-C14:1) (EC 2.7.8.8), no gene assigned.
- 2 H+ + phosphatidylserine ditetradec-7-enoyl <=> CO2 + phosphatidylethanolamine ditetradec-7-enoyl in the cytosol. Phosphatidylserine decarboxylase (n-C14:1) (EC 4.1.1.65), no gene assigned.
- CTP + 1,2-dihexadecanoyl-sn-glycerol 3-phosphate <=> PPi + CDP-1,2-dihexadecanoylglycerol in the cytosol. CDP-diacylglycerol synthetase (n-C16:0) (EC 2.7.7.41), no gene assigned.
- Glycerol-3-phosphate + CDP-1,2-dihexadecanoylglycerol => CMP + Phosphatidylglycerophosphate dihexadecanoyl in the cytosol. Phosphatidylglycerol synthase (n-C16:0) (EC 2.7.8.5), no gene assigned.
- H2O + Phosphatidylglycerophosphate dihexadecanoyl => Phosphate + H+ + Phosphatidylglycerol dihexadecanoyl in the cytosol. phosphatidylglycerol phosphate phosphatase (n-C16:0) (EC 3.1.3.27), no gene assigned.
- L-Serine + CDP-1,2-dihexadecanoylglycerol => CMP + H+ + phosphatidylserine dihexadecanoyl in the cytosol. Phosphatidylserine syntase (n-C16:0) (EC 2.7.8.8), no gene assigned.
- 2 H+ + phosphatidylserine dihexadecanoyl <=> CO2 + phosphatidylethanolamine dihexadecanoyl in the cytosol. Phosphatidylserine decarboxylase (n-C16:0) (EC 4.1.1.65), no gene assigned.
- CTP + 1,2-dihexadec-9-enoyl-sn-glycerol 3-phosphate <=> PPi + CDP-1,2-dihexadec-9-enoylglycerol in the cytosol. CDP-diacylglycerol synthetase (n-C16:1) (EC 2.7.7.41), no gene assigned.
- Glycerol-3-phosphate + CDP-1,2-dihexadec-9-enoylglycerol <=> CMP + Phosphatidylglycerophosphate dihexadec-9-enoyl in the cytosol. Phosphatidylglycerol synthase (n-C16:1) (EC 2.7.8.5), no gene assigned.
- H2O + Phosphatidylglycerophosphate dihexadec-9-enoyl => Phosphate + H+ + Phosphatidylglycerol dihexadec-9-enoyl in the cytosol. phosphatidylglycerol phosphate phosphatase (n-C16:1) (EC 3.1.3.27), no gene assigned.
- L-Serine + CDP-1,2-dihexadec-9-enoylglycerol => CMP + H+ + phosphatidylserine dihexadec-9-enoyl in the cytosol. Phosphatidylserine syntase (n-C16:1) (EC 2.7.8.8), no gene assigned.
- 2 H+ + phosphatidylserine dihexadec-9-enoyl <=> CO2 + phosphatidylethanolamine dihexadec-9enoyl in the cytosol. Phosphatidylserine decarboxylase (n-C16:1) (EC 4.1.1.65), no gene assigned.
- CTP + 1,2-dioctadecanoyl-sn-glycerol 3-phosphate <=> PPi + CDP-1,2-dioctadecanoylglycerol in the cytosol. CDP-diacylglycerol synthetase (n-C18:0) (EC 2.7.7.41), no gene assigned.
- Glycerol-3-phosphate + CDP-1,2-dioctadecanoylglycerol <=> CMP + Phosphatidylglycerophosphate dioctadecanoyl in the cytosol. Phosphatidylglycerol synthase (n-C18:0) (EC 2.7.8.5), no gene assigned.
- H2O + Phosphatidylglycerophosphate dioctadecanoyl => Phosphate + H+ + Phosphatidylglycerol dioctadecanoyl in the cytosol. phosphatidylglycerol phosphate phosphatase (n-C18:0) (EC 3.1.3.27), no gene assigned.
- L-Serine + CDP-1,2-dioctadecanoylglycerol => CMP + H+ + phosphatidylserine dioctadecanoyl in the cytosol. Phosphatidylserine syntase (n-C18:0) (EC 2.7.8.8), no gene assigned.
- 2 H+ + phosphatidylserine dioctadecanoyl <=> CO2 + phosphatidylethanolamine dioctadecanoyl in the cytosol. Phosphatidylserine decarboxylase (n-C18:0) (EC 4.1.1.65), no gene assigned.
- CTP + 1,2-dioctadec-11-enoyl-sn-glycerol 3-phosphate <=> PPi + CDP-1,2-dioctadec-11-enoylglycerol in the cytosol. CDP-diacylglycerol synthetase (n-C18:1) (EC 2.7.7.41), no gene assigned.
- Glycerol-3-phosphate + CDP-1,2-dioctadec-11-enoylglycerol <=> CMP + Phosphatidylglycerophosphate dioctadec-11-enoyl in the cytosol. Phosphatidylglycerol synthase (n-C18:1) (EC 2.7.8.5), no gene assigned.
- H2O + Phosphatidylglycerophosphate dioctadec-11-enoyl => Phosphate + H+ + Phosphatidylglycerol dioctadec-11-enoyl in the cytosol. phosphatidylglycerol phosphate phosphatase (n-C18:1) (EC 3.1.3.27), no gene assigned.
- L-Serine + CDP-1,2-dioctadec-11-enoylglycerol => CMP + H+ + phosphatidylserine dioctadec-11-enoyl in the cytosol. Phosphatidylserine syntase (n-C18:1) (EC 2.7.8.8), no gene assigned.
- 2 H+ + phosphatidylserine dioctadec-11-enoyl <=> CO2 + phosphatidylethanolamine dioctadec-11-enoyl in the cytosol. Phosphatidylserine decarboxylase (n-C18:1) (EC 4.1.1.65), no gene assigned.
- CTP + flavodoxin (reduced) <=> H2O + dCTP + flavodoxin (oxidized) in the cytosol. ribonucleoside-triphosphate reductase (CTP) (flavodoxin), no gene assigned.
- NADPH + H+ + flavodoxin (oxidized) <=> NADP + flavodoxin (reduced) in the cytosol. flavodoxin reductase (NADPH) (EC 1.18.1.2), no gene assigned.
- ATP + flavodoxin (reduced) <=> H2O + dATP + flavodoxin (oxidized) in the cytosol. ribonucleoside-triphosphate reductase (ATP) (flavodoxin), no gene assigned.
- H+ + dATP + 3-Phosphoglycerate <=> dADP + 1,3-Bisphospho-D-glycerate in the cytosol. rxn90003 (EC 2.7.2.3), no gene assigned.
- H+ + 3-Phosphoglycerate + dGTP <=> 1,3-Bisphospho-D-glycerate + dGDP in the cytosol. rxn90002 (EC 2.7.2.3), no gene assigned.
- CTP + Mevalonic acid => CDP + 5-phosphomevalonate in the cytosol. mevalonate kinase (ctp) (EC 2.7.1.36), no gene assigned.
- CTP + L-Cysteine + 4-phosphopantothenate => Phosphate + H+ + CDP + (R)-4'-Phosphopantothenoyl-L-cysteine in the cytosol. phosphopantothenate-cysteine ligase (EC 6.3.2.5), no gene assigned.
- CTP + 1,2-diisoheptadecanoyl-sn-glycerol 3-phosphate <=> PPi + CDP-1,2-diisoheptadecanoylglycerol in the cytosol. isoheptadecanoyl-phosphatidate cytidylyltransferase (EC 2.7.7.41), no gene assigned.
- L-Serine + CDP-1,2-diisoheptadecanoylglycerol => CMP + H+ + Diisoheptadecanoylphosphatidylserine in the cytosol. isoheptadecanoyl-CDPdiacylglycerol-serine O-phosphatidyltransferase (EC 2.7.8.8), no gene assigned.
- Glycerol-3-phosphate + CDP-1,2-diisoheptadecanoylglycerol => CMP + Diisoheptadecanoylphosphatidylglycerophosphate in the cytosol. isoheptadecanoyl-CDPdiacylglycerol:sn-glycerol-3-phosphate 3-phosphatidyltransferase (EC 2.7.8.5), no gene assigned.
- H2O + Diisoheptadecanoylphosphatidylglycerophosphate => Phosphate + H+ + Diisoheptadecanoylphosphatidylglycerol in the cytosol. isoheptadecanoyl-Phosphatidylglycerophosphate phosphohydrolase (EC 3.1.3.27), no gene assigned.
- CTP + 1,2-dianteisoheptadecanoyl-sn-glycerol 3-phosphate <=> PPi + CDP-1,2-dianteisoheptadecanoylglycerol in the cytosol. anteisoheptadecanoyl-phosphatidate cytidylyltransferase (EC 2.7.7.41), no gene assigned.
- L-Serine + CDP-1,2-dianteisoheptadecanoylglycerol => CMP + H+ + Dianteisoheptadecanoylphosphatidylserine in the cytosol. anteisoheptadecanoyl-CDPdiacylglycerol-serine O-phosphatidyltransferase (EC 2.7.8.8), no gene assigned.
- Glycerol-3-phosphate + CDP-1,2-dianteisoheptadecanoylglycerol => CMP + Dianteisoheptadecanoylphosphatidylglycerophosphate in the cytosol. anteisoheptadecanoyl-CDPdiacylglycerol:sn-glycerol-3-phosphate 3-phosphatidyltransferase (EC 2.7.8.5), no gene assigned.
- H2O + Dianteisoheptadecanoylphosphatidylglycerophosphate => Phosphate + H+ + Dianteisoheptadecanoylphosphatidylglycerol in the cytosol. anteisoheptadecanoyl-Phosphatidylglycerophosphate phosphohydrolase (EC 3.1.3.27), no gene assigned.
- CTP + 1,2-diisotetradecanoyl-sn-glycerol 3-phosphate <=> PPi + CDP-1,2-diisotetradecanoylglycerol in the cytosol. isotetradecanoyl-phosphatidate cytidylyltransferase (EC 2.7.7.41), no gene assigned.
- L-Serine + CDP-1,2-diisotetradecanoylglycerol => CMP + H+ + Diisotetradecanoylphosphatidylserine in the cytosol. isotetradecanoyl-CDPdiacylglycerol-serine O-phosphatidyltransferase (EC 2.7.8.8), no gene assigned.
- Glycerol-3-phosphate + CDP-1,2-diisotetradecanoylglycerol => CMP + Diisotetradecanoylphosphatidylglycerophosphate in the cytosol. isotetradecanoyl-CDPdiacylglycerol:sn-glycerol-3-phosphate 3-phosphatidyltransferase (EC 2.7.8.5), no gene assigned.
- H2O + Diisotetradecanoylphosphatidylglycerophosphate => Phosphate + H+ + Diisotetradecanoylphosphatidylglycerol in the cytosol. isotetradecanoyl-Phosphatidylglycerophosphate phosphohydrolase (EC 3.1.3.27), no gene assigned.
- CTP + 1,2-diisopentadecanoyl-sn-glycerol 3-phosphate <=> PPi + CDP-1,2-diisopentadecanoylglycerol in the cytosol. isopentadecanoyl-phosphatidate cytidylyltransferase (EC 2.7.7.41), no gene assigned.
- L-Serine + CDP-1,2-diisopentadecanoylglycerol => CMP + H+ + Diisopentadecanoylphosphatidylserine in the cytosol. isopentadecanoyl-CDPdiacylglycerol-serine O-phosphatidyltransferase (EC 2.7.8.8), no gene assigned.
- Glycerol-3-phosphate + CDP-1,2-diisopentadecanoylglycerol => CMP + Diisopentadecanoylphosphatidylglycerophosphate in the cytosol. isopentadecanoyl-CDPdiacylglycerol:sn-glycerol-3-phosphate 3-phosphatidyltransferase (EC 2.7.8.5), no gene assigned.
- H2O + Diisopentadecanoylphosphatidylglycerophosphate => Phosphate + H+ + Diisopentadecanoylphosphatidylglycerol in the cytosol. isopentadecanoyl-Phosphatidylglycerophosphate phosphohydrolase (EC 3.1.3.27), no gene assigned.
- CTP + 1,2-dianteisopentadecanoyl-sn-glycerol 3-phosphate <=> PPi + CDP-1,2-dianteisopentadecanoylglycerol in the cytosol. anteisopentadecanoyl-phosphatidate cytidylyltransferase (EC 2.7.7.41), no gene assigned.
- L-Serine + CDP-1,2-dianteisopentadecanoylglycerol => CMP + H+ + Dianteisopentadecanoylphosphatidylserine in the cytosol. anteisopentadecanoyl-CDPdiacylglycerol-serine O-phosphatidyltransferase (EC 2.7.8.8), no gene assigned.
- Glycerol-3-phosphate + CDP-1,2-dianteisopentadecanoylglycerol => CMP + Dianteisopentadecanoylphosphatidylglycerophosphate in the cytosol. anteisopentadecanoyl-CDPdiacylglycerol:sn-glycerol-3-phosphate 3-phosphatidyltransferase (EC 2.7.8.5), no gene assigned.
- H2O + Dianteisopentadecanoylphosphatidylglycerophosphate => Phosphate + H+ + Dianteisopentadecanoylphosphatidylglycerol in the cytosol. anteisopentadecanoyl-Phosphatidylglycerophosphate phosphohydrolase (EC 3.1.3.27), no gene assigned.
- CTP + 1,2-diisohexadecanoyl-sn-glycerol 3-phosphate <=> PPi + CDP-1,2-diisohexadecanoylglycerol in the cytosol. isohexadecanoyl-phosphatidate cytidylyltransferase (EC 2.7.7.41), no gene assigned.
- L-Serine + CDP-1,2-diisohexadecanoylglycerol => CMP + H+ + Diisohexadecanoylphosphatidylserine in the cytosol. isohexadecanoyl-CDPdiacylglycerol-serine O-phosphatidyltransferase (EC 2.7.8.8), no gene assigned.
- Glycerol-3-phosphate + CDP-1,2-diisohexadecanoylglycerol => CMP + Diisohexadecanoylphosphatidylglycerophosphate in the cytosol. isohexadecanoyl-CDPdiacylglycerol:sn-glycerol-3-phosphate 3-phosphatidyltransferase (EC 2.7.8.5), no gene assigned.
- H2O + Diisohexadecanoylphosphatidylglycerophosphate => Phosphate + H+ + Diisohexadecanoylphosphatidylglycerol in the cytosol. isohexadecanoyl-Phosphatidylglycerophosphate phosphohydrolase (EC 3.1.3.27), no gene assigned.
- D-glucose-6-phosphate <=> D-fructose-6-phosphate in the cytosol. D-Glucose-6-phosphate ketol-isomerase (EC 5.3.1.9), no gene assigned.
- D-mannose-6-phosphate <=> D-fructose-6-phosphate in the cytosol. D-Mannose-6-phosphate ketol-isomerase (EC 5.3.1.8), no gene assigned.
- Inositol 1-phosphate <=> D-glucose-6-phosphate in the cytosol. 1L-myo-Inositol-1-phosphate lyase (isomerizing) (EC 5.5.1.4), no gene assigned.
- H2O + Glycerophosphodiester => Alcohol + Glycerol-3-phosphate in the cytosol. Glycerophosphodiester glycerophosphohydrolase (EC 3.1.4.46), no gene assigned.
- H2O + Alcohol + R-S-S-R => 2 RSH + ROOH in the cytosol. thiol-containing-reductant:hydroperoxide oxidoreductase (EC 1.11.1.15), no gene assigned.